Gut microbiome atlas model msp_0397: Fatty acid biosynthesis
Organism: unclassified Lachnospiraceae (metagenomic species pangenome msp_0397)
28 reactions.
The model file names no subsystems; reactions are grouped by the subsystem or pathway that their identifiers have in BiGG, VMH, KEGG or MetaCyc, so a group may be only a fragment of its pathway.

1. Acetyl-CoA:carbon-dioxide ligase (ADP-forming) (rxn00533), EC 6.4.1.2
   ATP + Acetyl-CoA + H2CO3 ⇌ ADP + Phosphate + H+ + Malonyl-CoA  (cytosol)

2. (3R)-3-Hydroxybutanoyl-[acyl-carrier-protein] hydro-lyase (rxn05329), EC 4.2.1.58
   (R)-3-Hydroxybutanoyl-[acyl-carrier protein] ⇌ H2O + But-2-enoyl-[acyl-carrier protein]  (cytosol)

3. Butyryl-[acyl-carrier protein]:malonyl-CoA (rxn05322), EC 1.3.1.9, 2.3.1.86
   NADH + H+ + But-2-enoyl-[acyl-carrier protein] → NAD + Butyryl-ACP  (cytosol)

4. (3R)-3-Hydroxypalmitoyl-[acyl-carrier-protein]:NADP+ oxidoreductase (rxn05336), EC 1.1.1.100, 2.3.1.85, 2.3.1.86
   NADPH + H+ + 3-oxohexadecanoyl-acp → NADP + R-3-hydroxypalmitoyl-acyl-carrierprotein-  (cytosol)

5. (3R)-3-Hydroxypalmitoyl-[acyl-carrier-protein] hydro-lyase (rxn05332), EC 2.3.1.85, 2.3.1.86, 4.2.1.61
   R-3-hydroxypalmitoyl-acyl-carrierprotein- ⇌ H2O + (2E)-Hexadecenoyl-[acp]  (cytosol)

6. Hexadecanoyl-[acyl-carrier protein]:malonyl-CoA (rxn05328), EC 1.3.1.9, 2.3.1.86
   NADH + H+ + (2E)-Hexadecenoyl-[acp] → NAD + hexadecanoyl-acp  (cytosol)

7. (3R)-3-Hydroxyhexanoyl-[acyl-carrier-protein]:NADP+ oxidoreductase (rxn05337), EC 1.1.1.100, 2.3.1.85, 2.3.1.86
   NADPH + H+ + 3-Oxohexanoyl-[acp] → NADP + D-3-Hydroxyhexanoyl-[acp]  (cytosol)

8. (3R)-3-Hydroxybutanoyl-[acyl-carrier-protein] hydro-lyase (rxn05330), EC 2.3.1.85, 2.3.1.86, 4.2.1.58
   D-3-Hydroxyhexanoyl-[acp] ⇌ H2O + (2E)-Hexenoyl-[acp]  (cytosol)

9. Hexanoyl-[acyl-carrier protein]:malonyl-CoA (rxn05326), EC 1.3.1.9, 2.3.1.86
   NADH + H+ + (2E)-Hexenoyl-[acp] → NAD + Hexanoyl-ACP  (cytosol)

10. (3R)-3-Hydroxydecanoyl-[acyl-carrier-protein]:NADP+ oxidoreductase (rxn05338), EC 1.1.1.100, 2.3.1.85, 2.3.1.86
   NADPH + H+ + 3-oxodecanoyl-acp → NADP + (R)-3-Hydroxydecanoyl-[acyl-carrier protein]  (cytosol)

11. (3R)-3-Hydroxybutanoyl-[acyl-carrier-protein] hydro-lyase (rxn05333), EC 2.3.1.85, 2.3.1.86, 4.2.1.58, 4.2.1.60, 4.2.1.61
   (R)-3-Hydroxydecanoyl-[acyl-carrier protein] ⇌ H2O + (2E)-Decenoyl-[acp]  (cytosol)

12. Decanoyl-[acyl-carrier protein]:malonyl-CoA (rxn05327), EC 1.3.1.9, 2.3.1.86
   NADH + H+ + (2E)-Decenoyl-[acp] → NAD + Decanoyl-ACP  (cytosol)

13. fatty-acyl-ACP hydrolase (rxn08433), EC 3.1.2.14, 3.1.2.-
   H2O + Decanoyl-ACP → H+ + Decanoate + ACP  (cytosol)

14. (3R)-3-Hydroxybutanoyl-[acyl-carrier protein]:NADP+ oxidoreductase (rxn05339), EC 1.1.1.100, 2.3.1.85, 2.3.1.86
   NADP + (R)-3-Hydroxybutanoyl-[acyl-carrier protein] ⇌ NADPH + H+ + Acetoacetyl-ACP  (cytosol)

15. (3R)-3-Hydroxydodecanoyl-[acyl-carrier-protein]:NADP+ oxidoreductase (rxn05340), EC 1.1.1.100, 2.3.1.85, 2.3.1.86
   NADPH + H+ + 3-oxododecanoyl-acp → NADP + D-3-Hydroxydodecanoyl-[acp]  (cytosol)

16. (3R)-3-Hydroxybutanoyl-[acyl-carrier-protein] hydro-lyase (rxn05331), EC 2.3.1.85, 2.3.1.86, 4.2.1.58, 4.2.1.60, 4.2.1.61
   D-3-Hydroxydodecanoyl-[acp] ⇌ H2O + (2E)-Dodecenoyl-[acp]  (cytosol)

17. Dodecanoyl-[acyl-carrier protein]:malonyl-CoA (rxn05324), EC 1.3.1.9, 2.3.1.86
   NADH + H+ + (2E)-Dodecenoyl-[acp] → NAD + Dodecanoyl-ACP  (cytosol)

18. Dodecanoyl-[acyl-carrier-protein] hydrolase (rxn06556), EC 3.1.2.21, 3.1.2.14
   H2O + Dodecanoyl-ACP → H+ + ddca + ACP  (cytosol)

19. (3R)-3-Hydroxyoctanoyl-[acyl-carrier-protein]:NADP+ oxidoreductase (rxn05341), EC 1.1.1.100, 2.3.1.85, 2.3.1.86
   NADPH + H+ + 3-oxooctanoyl-acp → NADP + (R)-3-Hydroxyoctanoyl-[acyl-carrier protein]  (cytosol)

20. (3R)-3-Hydroxybutanoyl-[acyl-carrier-protein] hydro-lyase (rxn05334), EC 2.3.1.85, 2.3.1.86, 4.2.1.58, 4.2.1.59, 4.2.1.61
   (R)-3-Hydroxyoctanoyl-[acyl-carrier protein] ⇌ H2O + (2E)-Octenoyl-[acp]  (cytosol)

21. Octanoyl-[acyl-carrier protein]:malonyl-CoA (rxn05325), EC 1.3.1.9, 2.3.1.86
   NADH + H+ + (2E)-Octenoyl-[acp] → NAD + Octanoyl-ACP  (cytosol)

22. fatty-acyl-ACP hydrolase (rxn08438), EC 3.1.2.14, 3.1.2.-
   H2O + Octanoyl-ACP → H+ + octanoate + ACP  (cytosol)

23. (3R)-3-Hydroxytetradecanoyl-[acyl-carrier-protein]:NADP+ (rxn05342), EC 1.1.1.100, 2.3.1.85, 2.3.1.86
   NADPH + H+ + 3-oxotetradecanoyl-acp → NADP + HMA  (cytosol)

24. (3R)-3-Hydroxypalmitoyl-[acyl-carrier-protein] hydro-lyase (rxn05335), EC 2.3.1.85, 2.3.1.86, 4.2.1.61
   HMA ⇌ H2O + (2E)-Tetradecenoyl-[acp]  (cytosol)

25. Tetradecanoyl-[acyl-carrier protein]:malonyl-CoA (rxn05323), EC 1.3.1.9, 2.3.1.86
   NADH + H+ + (2E)-Tetradecenoyl-[acp] → NAD + Myristoyl-ACP  (cytosol)

26. 3oxoacyl-acp reductase (c18:0) (rxn07577), EC 1.1.1.100
   NADPH + H+ + 3-Oxostearoyl-[acp] → NADP + 3-Hydroxystearoyl-[acp]  (cytosol)

27. 3hydroxyacyl-acp dehydratase (c18:0) (rxn07578), EC 4.2.1.-
   H2O + (2E)-Octadecenoyl-[acp] → 3-Hydroxystearoyl-[acp]  (cytosol)

28. rxn07579, EC 1.3.1.-
   NADH + H+ + (2E)-Octadecenoyl-[acp] → NAD + Stearoyl-[acyl-carrier protein]  (cytosol)